AGORA2 Rudanella lutea DSM 19387, a genome-scale metabolic model of Rudanella lutea DSM 19387: subsystems with one or two reactions

- D-arabino-6-Phospho-hex-3-ulose <-> D-Fructose 6-phosphate in the cytosol. 6-phospho-3-hexuloisomerase (EC 5.3.1.27), encoded by g.29244.CDS.889.
- (2R)-O-phospho-3-sulfolactic acid <-> H+ + Phosphoenolpyruvate + Sulfite in the cytosol. (2R)-O-phospho-3-sulfolactate sulfo-lyase (EC 4.4.1.19), encoded by g.29244.CDS.3956.
Subsystem: Methane metabolism

- Benzamide [extracellular space] <-> Benzamide [periplasm]. Benzamide diffusion extracellular to periplasm, no gene assigned.
Subsystem: Transport, extracellular

- dTTP + D-Glucose 1-phosphate + H+ -> dTDP-glucose(2-) + Diphosphate in the cytosol. Glucose-1-Phosphate Thymidylyltransferase (EC 2.7.7.24), encoded by g.29244.CDS.2501 or g.29244.CDS.2791.
- dTDP-glucose(2-) -> dTDP-4-dehydro-6-deoxy-alpha-D-glucose(2-) + H2O in the cytosol. DTDPglucose 4, 6-Dehydratase (EC 4.2.1.46), encoded by g.29244.CDS.1139 or g.29244.CDS.2480 or g.29244.CDS.85.
Subsystem: Nucleotide sugar metabolism

- L-Glutamyl-tRNA(Glu) + H+ + NADPH -> L-Glutamate 1-semialdehyde + NADP+ + tRNA (Glu) in the cytosol. glutamyl-tRNA reductase (EC 1.2.1.70), encoded by g.29244.CDS.2433.
- ATP + L-glutamate + tRNA (Glu) -> AMP + L-Glutamyl-tRNA(Glu) + Diphosphate in the cytosol. Glutamyl-tRNA synthetase (EC 6.1.1.17), encoded by g.29244.CDS.3344.
Subsystem: tRNA Charging

- CO2 + H2O <-> H+ + Bicarbonate in the cytosol. Carboxylic Acid Dissociation (EC 4.2.1.1), encoded by g.29244.CDS.459 or g.29244.CDS.2165.
- Hydrogen peroxide + methanol -> formaldehyde + 2 H2O in the cytosol. Peroxidase (Multiple Substrates) (EC 1.11.1.21, 1.11.1.6, 1.11.1.7), encoded by (g.29244.CDS.384 or g.29244.CDS.3540 or g.29244.CDS.896 or g.29244.CDS.4357) or g.29244.CDS.4357.
Subsystem: Miscellaneous

- ATP + (R)-mevalonate -> (R)-5-phosphonatomevalonate(3-) + ADP + H+ in the cytosol. Mevalonate Kinase (ATP) Cytosol, encoded by g.29244.CDS.3020 or g.29244.CDS.3377.
Subsystem: Squalene and cholesterol synthesis

- GT1b + H2O -> N-acetylneuraminate + GD1b in the cytosol. Sialidase, Cytosol (Neu2), encoded by g.29244.CDS.990 or g.29244.CDS.4851.
Subsystem: O-glycan degradation

- 2-Methylnaphthalene + Fumarate -> Naphthyl-2-methyl-succinic acid in the cytosol. Spore photoproduct lyase (EC 4.1.99.-), encoded by g.29244.CDS.2901 or g.29244.CDS.551.
Subsystem: Naphthalene degradation

- H2O + Phosphonoacetaldehyde -> Acetaldehyde + phosphate in the cytosol. phosphonoacetaldehyde hydrolase (EC 3.11.1.1), encoded by g.29244.CDS.690.
Subsystem: Aminophosphonate metabolism

- H2O + Diphosphate -> H+ + 2 phosphate in the cytosol. Inorganic Diphosphatase (EC 3.6.1.1), encoded by g.29244.CDS.1656.
Subsystem: Oxidative phosphorylation

- NADP+ + Protein dithiol <-> H+ + NADPH + Protein disulfide in the cytosol. NADPH protein-disulfide oxidoreductase, encoded by g.29244.CDS.2679.
- H2O + Peptide-L-methionine + Oxidized thioredoxin <-> Peptide-L-methionine (R)-S-oxide + Reduced thioredoxin in the cytosol. Peptide-methionine thioredoxin-disulfide S-oxidoreductase, encoded by g.29244.CDS.4077 or g.29244.CDS.2759.
Subsystem: Others

- NAD+ + All-trans-Retinol <-> H+ + NADH + All-trans-Retinal in the cytosol. Retinol Dehydrogenase (All-Trans) (EC 1.1.1.1, 1.1.1.105), encoded by g.29244.CDS.4412 or g.29244.CDS.2896 or g.29244.CDS.4658 or g.29244.CDS.2336.
Subsystem: Vitamin A metabolism

- H2O + Sedoheptulose 1,7-bisphosphate -> phosphate + Sedoheptulose 7-phosphate in the cytosol. Sedoheptulose 1,7-bisphosphate 1-phosphohydrolase, encoded by g.29244.CDS.3757.
Subsystem: Carbon fixation in photosynthetic organisms

- Isochorismate -> Pyruvate + Salicylic acid, o-Hydroxybenzoic acid in the cytosol. Isochorismate pyruvate-lyase (salicylate-forming) (EC 4.1.99.-), encoded by g.29244.CDS.551 or g.29244.CDS.2901.
Subsystem: Biosynthesis of siderophore group nonribosomal peptides

- 3beta-hydroxyandrost-5-en-17-one 3-sulfate(1-) + H2O -> 3beta-hydroxyandrost-5-en-17-one + H+ + sulfate in the cytosol. Steryl-Sulfatase (EC 3.1.6.2), encoded by g.29244.CDS.5264 or g.29244.CDS.5254 or g.29244.CDS.2005.
Subsystem: Steroid metabolism

- NAD+ + 5beta-cholestane-3alpha,7alpha,26-triol <-> H+ + NADH + 3alpha,7alpha-dihydroxy-5beta-cholestan-26-al in the cytosol. Alcohol Dehydrogenase Bile Acid Biosynthesis, encoded by g.29244.CDS.4658 or g.29244.CDS.2336 or g.29244.CDS.2896 or g.29244.CDS.4412.
Subsystem: Bile acid synthesis